Pathway: Protein processing in endoplasmic reticulum - Undibacterium sp. KW1
KEGG pathway und04141
Organism: Undibacterium sp. KW1 (Prokaryotes > Bacteria > Betaproteobacteria > Undibacterium)
Projected from a reference pathway through KEGG orthologs, so not all of it need apply to this organism.
Only part of this genome's gene assignments is listed here.
Class: Genetic Information Processing > Folding, sorting and degradation

## Genes
htpG (UNDKW_1355): molecular chaperone HtpG [K04079]
hsp (UNDKW_3295): HSP20 family protein [K13993]
